# Steroid biosynthesis - Sphingorhabdus lutea
KEGG pathway sphl00100
Organism: Sphingorhabdus lutea (Prokaryotes > Bacteria > Alphaproteobacteria > Sphingorhabdus)
Derived from the reference map by orthology, which does not show that the pathway is active here.
Class: Metabolism > Lipid metabolism

Reactions:
- Delta7-Avenasterol => 5-Dehydroavenasterol. Delta7-Avenasterol + 2 Ferrocytochrome b5 + Oxygen + 2 H+ <=> 5-Dehydroavenasterol + 2 Ferricytochrome b5 + 2 H2O (R07486, EC 1.14.19.20). Catalysed by Delta7-sterol 5-desaturase: LPB140_00885.
- Episterol => 5-Dehydroepisterol. Episterol + 2 Ferrocytochrome b5 + Oxygen + 2 H+ <=> 5-Dehydroepisterol + 2 Ferricytochrome b5 + 2 H2O (R07491, EC 1.14.19.20). Catalysed by Delta7-sterol 5-desaturase: LPB140_00885.
- Lathosterol => 7-Dehydrocholesterol. Lathosterol + 2 Ferrocytochrome b5 + Oxygen + 2 H+ <=> 7-Dehydrocholesterol + 2 Ferricytochrome b5 + 2 H2O (R07215, EC 1.14.19.20). Catalysed by Delta7-sterol 5-desaturase: LPB140_00885.
- Episterol => 5,7,24(28)-Ergostatrienol. Episterol + 2 Ferrocytochrome b5 + Oxygen + 2 H+ <=> 5,7,24(28)-Ergostatrienol + 2 Ferricytochrome b5 + 2 H2O (R07505). Catalysed by Delta7-sterol 5-desaturase: LPB140_00885.
